Riboflavin biosynthesis in Phocicoccus schoeneichii

Class: Cofactor biosynthesis. Proteins placed by automatic annotation (unreviewed entries).

Sub-pathway: 2-hydroxy-3-oxobutyl phosphate from D-ribulose 5-phosphate
Step 1 of 1: 3,4-dihydroxy-2-butanone-4-phosphate synthase (EC 4.1.99.12); GTP cyclohydrolase II (EC 3.5.4.25). Genes: ribBA (JEOSCH030_00701, A0A6V7RCD0)
  D-ribulose 5-phosphate = (2S)-2-hydroxy-3-oxobutyl phosphate + formate + H(+) [RHEA:18457]
  GTP + 4 H2O = 2,5-diamino-6-hydroxy-4-(5-phosphoribosylamino)-pyrimidine + formate + 2 phosphate + 3 H(+) [RHEA:23704]

Sub-pathway: 5-amino-6-(D-ribitylamino)uracil from GTP
Step 2 of 4: diaminohydroxyphosphoribosylaminopyrimidine deaminase (EC 3.5.4.26); 5-amino-6-(5-phosphoribosylamino)uracil reductase (EC 1.1.1.193). Genes: ribD (JEOSCH030_00703, A0A6V7RA69)
  2,5-diamino-6-hydroxy-4-(5-phosphoribosylamino)-pyrimidine + H2O + H(+) = 5-amino-6-(5-phospho-D-ribosylamino)uracil + NH4(+) [RHEA:21868]
  5-amino-6-(5-phospho-D-ribitylamino)uracil + NADP(+) = 5-amino-6-(5-phospho-D-ribosylamino)uracil + NADPH + H(+) [RHEA:17845]

Sub-pathway: riboflavin from 2-hydroxy-3-oxobutyl phosphate and 5-amino-6-(D-ribitylamino)uracil
Step 1 of 2: 6,7-dimethyl-8-ribityllumazine synthase (EC 2.5.1.78). Genes: ribH (JEOSCH030_00700, A0A6V7RBQ5)
  (2S)-2-hydroxy-3-oxobutyl phosphate + 5-amino-6-(D-ribitylamino)uracil = 6,7-dimethyl-8-(1-D-ribityl)lumazine + phosphate + 2 H2O + H(+) [RHEA:26152]
